Virion - Hepatitis viruses - Fulmarus glacialis (Northern fulmar)
KEGG pathway fga03272
Organism: Fulmarus glacialis (Northern fulmar) (Eukaryotes > Animals > Birds > other Neoaves)
Genes are placed on KEGG's reference pathway by orthology. The organism may not use every step.
Class: Genetic Information Processing > Information processing in viruses

Genes:
- 104073127: sodium/bile acid cotransporter-like [K14341]
- EGFR (104079920): epidermal growth factor receptor [K04361; EC 2.7.10.1]
- SCARB1 (104070259): scavenger receptor class B member 1 [K13885]
- CD81 (104079237): CD81 antigen [K06508]
- 104070996: claudin-16-like [K06087]
- CLDN20 (104073600): claudin-20 [K06087]
- 104073856: claudin-1-like [K06087]
- 104074323: claudin-4-like [K06087]
- CLDN18 (104076514): claudin-18 isoform X1 [K06087]
- CLDN34 (104077340): claudin-3 [K06087]
- CLDN10 (104077408): claudin-10 [K06087]
- 104078230: claudin-8-like [K06087]
- 104078231: claudin-8-like [K06087]
- CLDN14 (104078873): claudin-14 [K06087]
- CLDN16 (104079771): claudin-16 [K06087]
- CLDN2 (104082489): claudin-2 [K06087]
- CLDN23 (104082836): claudin-23 [K06087]
- 104083203: claudin-22-like [K06087]
- 104083210: claudin-22-like [K06087]
- 104083759: claudin-15-like [K06087]
- CLDN12 (104083827): claudin-12 [K06087]
- CD9 (104075961): CD9 antigen [K06460]
- LAMP2 (104071048): lysosome-associated membrane glycoprotein 2 [K06528]
- LAMP1 (104074428): lysosome-associated membrane glycoprotein 1 [K06528]
- DPP4 (104083037): dipeptidyl peptidase 4 [K01278; EC 3.4.14.5]
- PDCD6IP (104083667): programmed cell death 6-interacting protein [K12200]
- IST1 (104070133): IST1 homolog isoform X1 [K19476]
- CHMP1B (104071144): charged multivesicular body protein 1b [K12197]
- CHMP1A (104083611): charged multivesicular body protein 1a [K12197]
- CHMP4B (104083177): charged multivesicular body protein 4b [K12194]
- CHMP7 (104070841): charged multivesicular body protein 7 [K15053]
- 104072229: vacuolar protein sorting-associated protein 4B [K12196]
- EPCAM (104074366): epithelial cell adhesion molecule [K06737]
- TGOLN2 (104073944): trans-Golgi network integral membrane protein 2 [K27870]
- TSG101 (104081469): tumor susceptibility gene 101 protein [K12183]
